Isoprenoid biosynthesis in Tessaracoccus flavescens SST-39T

Genome GCF_001998865.1 (Actinomycetota); 11 of 18 orthologous groups present.

- GlpA, Glycerol-3-phosphate dehydrogenase (COG0578; EC 1.1.5.3): BW733_RS07795 (WP_077349408.1, 572 aa)
  a quinone + sn-glycerol 3-phosphate = dihydroxyacetone phosphate + a quinol
- DAK1, Dihydroxyacetone kinase (COG2376; EC 2.7.1.29;EC 2.7.1.121): BW733_RS03685 (WP_077352685.1, 206 aa), BW733_RS04350 (WP_077348223.1, 331 aa), BW733_RS04355 (WP_202970281.1, 214 aa)
  dihydroxyacetone + ATP = dihydroxyacetone phosphate + ADP + H(+); dihydroxyacetone + phosphoenolpyruvate = dihydroxyacetone phosphate + pyruvate
- GldA, Glycerol dehydrogenase (COG0371; EC 1.1.1.6): BW733_RS16375 (WP_077352201.1, 451 aa)
  glycerol + NAD(+) = dihydroxyacetone + NADH + H(+)
- Idi, Isopentenyldiphosphate isomerase (COG1443; EC 5.3.3.2): BW733_RS06525 (WP_077348993.1, 182 aa)
  isopentenyl diphosphate = dimethylallyl diphosphate
- Dxr, 1-deoxy-D-xylulose 5-phosphate reductoisomerase (COG0743; EC 1.1.1.267): BW733_RS01470 (WP_077347252.1, 400 aa)
  2-C-methyl-D-erythritol 4-phosphate + NADP(+) = 1-deoxy-D-xylulose 5-phosphate + NADPH + H(+)
- IspA, Geranylgeranyl pyrophosphate synthase (COG0142; EC 2.5.1.10): BW733_RS01525 (WP_152024517.1, 348 aa), BW733_RS02230 (WP_077347512.1, 363 aa), BW733_RS03520 (WP_237268368.1, 312 aa)
  isopentenyl diphosphate + (2E)-geranyl diphosphate = (2E,6E)-farnesyl diphosphate + diphosphate
- IspD, 2-C-methyl-D-erythritol 4-phosphate cytidylyltransferase (COG1211; EC 2.7.7.60): BW733_RS10980 (WP_202970181.1, 234 aa)
  2-C-methyl-D-erythritol 4-phosphate + CTP + H(+) = 4-CDP-2-C-methyl-D-erythritol + diphosphate
- IspE, 4-diphosphocytidyl-2-C-methyl-D-erythritol 2-phosphate synthase (COG1947; EC 2.7.1.148): BW733_RS11570 (WP_077350639.1, 300 aa)
  4-CDP-2-C-methyl-D-erythritol + ATP = 4-CDP-2-C-methyl-D-erythritol 2-phosphate + ADP + H(+)
- IspF, 2-C-methyl-D-erythritol 2,4-cyclodiphosphate synthase (COG0245; EC 4.6.1.12): BW733_RS10985 (WP_077350464.1, 157 aa)
  4-CDP-2-C-methyl-D-erythritol 2-phosphate = 2-C-methyl-D-erythritol 2,4-cyclic diphosphate + CMP
- IspG, 4-hydroxy-3-methylbut-2-enyl diphosphate synthase IspG/GcpE (COG0821; EC 1.17.7.1;EC 1.17.7.3): BW733_RS01460 (WP_077347248.1, 380 aa)
  (2E)-4-hydroxy-3-methylbut-2-enyl diphosphate + 2 oxidized [2Fe-2S]-[ferredoxin] + H2O = 2-C-methyl-D-erythritol 2,4-cyclic diphosphate + 2 reduced [2Fe-2S]-[ferredoxin] + H(+); (2E)-4-hydroxy-3-methylbut-2-enyl diphosphate + oxidized [flavodoxin] + H2O + 2 H(+) = 2-C-methyl-D-erythritol 2,4-cyclic diphosphate + reduced [flavodoxin]
- IspH, 4-Hydroxy-3-methylbut-2-enyl diphosphate reductase IspH (COG0761; EC 1.17.7.4): BW733_RS12125 (WP_077350803.1, 326 aa)
  (1) isopentenyl diphosphate + 2 oxidized [2Fe-2S]-[ferredoxin] + H2O = (2E)-4-hydroxy-3-methylbut-2-enyl diphosphate + 2 reduced [2Fe-2S]-[ferredoxin] + 2 H(+). (2) dimethylallyl diphosphate + 2 oxidized [2Fe-2S]-[ferredoxin] + H2O = (2E)-4-hydroxy-3-methylbut-2-enyl diphosphate + 2 reduced [2Fe-2S]-[ferredoxin] + 2 H(+)
Not found in this genome: GpsA (COG0240), PksG (COG3425), HMG1 (COG1257), ERG12 (COG1577), ERG8 (COG3890), MVD1 (COG3407), LldD (COG1304)
